Organism: Salvia bowleyana
Source: MapMan bin assignment (PLAZA 5.0)

Genes assigned to this bin (9):
SalBow2G3408, SalBow5G0786, SalBow6G4789, SalBow6G3556, SalBow3G4281, SalBow1G8123, SalBow1G5544, SalBow7G0235, SalBow2G1268

MapMan bin: Protein modification > hydroxylation > prolyl hydroxylase
Identifier: 18.9.1
Parent bin: Protein modification > hydroxylation
